Organism: Homo sapiens
Modification: phosphorylation
Evidence: text mining, prediction, high-throughput screens or automatic expansion of pathway diagrams; not curated as such by hand; the effect may be indirect

Proteins and sites reported downstream:
1. RPS6: Ser235 [Sparser; PMID 25167228]; Ser236 [Sparser; PMID 25167228]

Upstream protein: RPLP0
Protein name: Large ribosomal subunit protein uL10